Menaquinone biosynthesis in Marixanthomonas ophiurae

Class: Quinol/quinone metabolism. Proteins placed by automatic annotation (unreviewed entries).

Sub-pathway: menaquinol from 1,4-dihydroxy-2-naphthoate
Step 1 of 2: 1,4-dihydroxy-2-naphthoate polyprenyltransferase (EC 2.5.1.74). Genes: menA (DZ858_10390, A0A3E1Q693)
  an all-trans-polyprenyl diphosphate + 1,4-dihydroxy-2-naphthoate + H(+) = a 2-demethylmenaquinol + CO2 + diphosphate [RHEA:26478]
Step 2 of 2: demethylmenaquinone methyltransferase (EC 2.1.1.163). Genes: ubiE (DZ858_07170, A0A3E1QEC4)
  a 2-demethylmenaquinol + S-adenosyl-L-methionine = a menaquinol + S-adenosyl-L-homocysteine + H(+) [RHEA:42640]

Not placed at a step:
Member: 2-succinyl-5-enolpyruvyl-6-hydroxy-3-cyclohexene-1-carboxylic-acid synthase (EC 2.2.1.9). Genes: menD (DZ858_11870, A0A3E1Q731)
  isochorismate + 2-oxoglutarate + H(+) = 5-enolpyruvoyl-6-hydroxy-2-succinyl-cyclohex-3-ene-1-carboxylate + CO2 [RHEA:25593]
Member: 1,4-dihydroxy-2-naphthoyl-CoA synthase (EC 4.1.3.36). Genes: menB (DZ858_11895, A0A3E1Q733)
  2-succinylbenzoyl-CoA + H(+) = 1,4-dihydroxy-2-naphthoyl-CoA + H2O [RHEA:26562]
